TCA cycle in Limnoglobus roseus PX52

Genome GCF_008254045.1 (Planctomycetota); 12 of 16 orthologous groups present.

- GltA, Citrate synthase (COG0372; EC 2.3.3.16): PX52LOC_RS03740 (WP_149108826.1, 381 aa)
- AcnA, Aconitase A (COG1048; EC 4.2.1.3): PX52LOC_RS39695 (WP_149115284.1, 893 aa)
- Icd, Isocitrate dehydrogenase (COG0538; EC 1.1.1.42): PX52LOC_RS05360 (WP_149109123.1, 404 aa)
- LeuB, Isocitrate dehydrogenase (COG0473; EC 1.1.1.42): PX52LOC_RS17445 (WP_149111308.1, 352 aa), PX52LOC_RS26580 (WP_149112928.1, 332 aa), PX52LOC_RS26620 (WP_149112936.1, 332 aa)
- SucA, 2-oxoglutarate dehydrogenase complex, dehydrogenase (E1) component (COG0567; EC 1.2.4.2): PX52LOC_RS29385 (WP_149113429.1, 930 aa)
- SucD, Succinyl-CoA synthetase, alpha subunit (COG0074; EC 6.2.1.5): PX52LOC_RS07890 (WP_149109577.1, 304 aa)
- SucC, Succinyl-CoA synthetase, beta subunit (COG0045; EC 6.2.1.5): PX52LOC_RS07900 (WP_149109579.1, 399 aa)
- SdhA, Succinate dehydrogenase, flavoprotein subunit (COG1053; EC 1.3.5.1): PX52LOC_RS39655 (WP_149115277.1, 639 aa)
- SdhB/FrdB, Succinate dehydrogenase, Fe-S protein subunit (COG0479; EC 1.3.5.1): PX52LOC_RS39660 (WP_149115278.1, 257 aa)
- FumC, Fumarase hydratase, class II (COG0114; EC 4.2.1.2): PX52LOC_RS35960 (WP_149114609.1, 473 aa)
- Mdh, Malate dehydrogenase (COG0039; EC 1.1.1.37): PX52LOC_RS28615 (WP_149113291.1, 341 aa)
- AllD, Malate dehydrogenase (COG2055; EC 1.1.1.37): PX52LOC_RS20545 (WP_149111854.1, 350 aa), PX52LOC_RS24845 (WP_246173458.1, 342 aa)
Not found in this genome: AcnB (COG1049), IcdM (COG2838), TtdA (COG1951), FumA (COG1838)
